# RNA degradation - Streptomyces angustmyceticus
KEGG pathway sanu03018
Organism: Streptomyces angustmyceticus (Prokaryotes > Bacteria > Actinomycetota > Streptomyces)
Projected from a reference pathway through KEGG orthologs, so not all of it need apply to this organism.
Class: Genetic Information Processing > Folding, sorting and degradation

The correct processing, quality control and turnover of cellular RNA molecules are critical to many aspects in the expression of genetic information. In eukaryotes, two major pathways of mRNA decay exist and both pathways are initiated by poly(A) shortening of the mRNA. In the 5' to 3' pathway, this is followed by decapping which then permits the 5' to 3' exonucleolytic degradation of transcripts. In the 3' to 5' pathway, the exosome, a large multisubunit complex, plays a key role. The exosome exists in archaeal cells, too. In bacteria, endoribonuclease E, a key enzyme involved in RNA decay and processing, organizes a protein complex called degradosome. RNase E or R interacts with the phosphate-dependent exoribonuclease polynucleotide phosphorylase, DEAD-box helicases, and additional factors in the RNA-degrading complex.

Genes:
  K7396_24025: Rne/Rng family ribonuclease [K08300; EC 3.1.26.12]
  eno (K7396_21805): phosphopyruvate hydratase [K01689; EC 4.2.1.11]
  K7396_09855: polyribonucleotide nucleotidyltransferase [K00962; EC 2.7.7.8]
  K7396_09405: RecQ family ATP-dependent DNA helicase [K03654; EC 5.6.2.4]
  recQ (K7396_20900): DNA helicase RecQ [K03654; EC 5.6.2.4]
  rho (K7396_11590): transcription termination factor Rho [K03628]
  rho (K7396_34835): transcription termination factor Rho [K03628]
  K7396_09815: ribonuclease J [K12574; EC 3.1.-.-]
  dnaK (K7396_07450): molecular chaperone DnaK [K04043]
  dnaK (K7396_18855): molecular chaperone DnaK [K04043]
  dnaK (K7396_32565): molecular chaperone DnaK [K04043]
  groL (K7396_14905): chaperonin GroEL [K04077; EC 5.6.1.7]
  groL (K7396_20490): chaperonin GroEL [K04077; EC 5.6.1.7]
  K7396_15210: RNA degradosome polyphosphate kinase [K00937; EC 2.7.4.1]
  ppk2 (K7396_32325): polyphosphate kinase 2 [K22468; EC 2.7.4.34]
  K7396_17675: CCA tRNA nucleotidyltransferase [K00970; EC 2.7.7.19]
